# Starch and sucrose metabolism - Actinomyces urogenitalis
KEGG pathway auo00500
Organism: Actinomyces urogenitalis (Prokaryotes > Bacteria > Actinomycetota > Actinomyces)
The steps and any description are KEGG's general ones. This genome's genes are matched to them by orthology.
Only part of this genome's gene assignments is listed here.
Class: Metabolism > Carbohydrate metabolism

[Trehalose biosynthesis, D-glucose-1P => trehalose (module M00565, partly present)]
1. D-Glucose 1-phosphate => ADP-glucose. ATP + D-Glucose 1-phosphate <=> Diphosphate + ADP-glucose (R00948, EC 2.7.7.27). Catalysed by glucose-1-phosphate adenylyltransferase: R3I39_07630.
2. ADP-glucose => Amylose. Reaction R02421.
3. Amylose <=> Starch (R02110, EC 2.4.1.18). Catalysed by 1,4-alpha-glucan branching enzyme: glgB (R3I39_05565).
4. Starch => Maltodextrin. Starch + n H2O <=> (n+1) Maltodextrin (R11261, EC 3.2.1.68). Catalysed by isoamylase: glgX (R3I39_05585), glgX (R3I39_08885).
5. Maltodextrin <=> 1-alpha-D-[(1->4)-alpha-D-Glucosyl](n-1)-alpha-D-glucopyranoside. Reaction R01824.
6. 1-alpha-D-[(1->4)-alpha-D-Glucosyl](n-1)-alpha-D-glucopyranoside => alpha,alpha-Trehalose. Reaction R11256.

[Glycogen degradation, glycogen => glucose-6P (module M00855, partly present)]
1. Starch => D-Glucose 1-phosphate. Starch + Orthophosphate <=> Amylose + D-Glucose 1-phosphate (R02111, EC 2.4.1.1). Catalysed by glycogen phosphorylase: R3I39_05550; 4-alpha-glucanotransferase: malQ (R3I39_10560).
2. D-Glucose 1-phosphate <=> D-Glucose 6-phosphate (R08639, EC 5.4.2.2). Catalysed by phosphoglucomutase: pgm (R3I39_03060).

[Further reactions]
* D-Glucose 1-phosphate => UDP-glucose. UTP + D-Glucose 1-phosphate <=> Diphosphate + UDP-glucose (R00289, EC 2.7.7.9). Catalysed by UTP--glucose-1-phosphate uridylyltransferase: R3I39_08120.
* D-Glucose => D-Glucose 6-phosphate. ATP + D-Glucose <=> ADP + D-Glucose 6-phosphate (R00299, EC 2.7.1.2). Catalysed by glucokinase: R3I39_01850, R3I39_06540.
* D-Glucose + ADP-glucose => alpha,alpha-Trehalose. ADP-glucose + D-Glucose <=> alpha,alpha-Trehalose + ADP (R08946, EC 2.4.1.245). Catalysed by trehalose synthase: R3I39_01400.
* D-Glucose + UDP-glucose => alpha,alpha-Trehalose. UDP-glucose + D-Glucose <=> alpha,alpha-Trehalose + UDP (R11306, EC 2.4.1.245). Catalysed by trehalose synthase: R3I39_01400.
* D-Glucose 6-phosphate <=> D-Fructose 6-phosphate (R00771, EC 5.3.1.9). Catalysed by glucose-6-phosphate isomerase: pgi (R3I39_08240).
* D-Glucose 1-phosphate + ADP-glucose => alpha-Maltose 1-phosphate. ADP-glucose + D-Glucose 1-phosphate <=> ADP + alpha-Maltose 1-phosphate (R11530, EC 2.4.1.342). Catalysed by alpha-maltose-1-phosphate synthase: glgA (R3I39_07635).
* alpha-Maltose 1-phosphate => Amylose. alpha-Maltose 1-phosphate + Amylose(n) <=> Orthophosphate + Amylose(n+2) (R09994, EC 2.4.99.16). Catalysed by starch synthase (maltosyl-transferring): R3I39_05575.
* Cellobiose => D-Glucose. Cellobiose + H2O <=> 2 D-Glucose (R00306, EC 3.2.1.21). Catalysed by beta-glucosidase: R3I39_01970, R3I39_07640, R3I39_09715, R3I39_11065; beta-glucosidase: R3I39_06710.
* 6-Phospho-beta-D-glucosyl-(1,4)-D-glucose => D-Glucose 6-phosphate + D-Glucose. 6-Phospho-beta-D-glucosyl-(1,4)-D-glucose + H2O <=> D-Glucose + D-Glucose 6-phosphate (R00839, EC 3.2.1.86). Catalysed by 6-phospho-beta-glucosidase: R3I39_05315.
* Cellodextrin => Cellobiose + D-Glucose. Cellodextrin + (n-2) H2O <=> (n-2) D-Glucose + Cellobiose (R02887, EC 3.2.1.21). Catalysed by beta-glucosidase: R3I39_01970, R3I39_07640, R3I39_09715, R3I39_11065; beta-glucosidase: R3I39_06710.
* Maltose => D-Glucose. Maltose + H2O <=> 2 D-Glucose (R00028, EC 3.2.1.20). Catalysed by alpha-glucosidase: R3I39_02455.
* Maltose => D-Glucose + Amylose. Amylose + n D-Glucose <=> n Maltose (R05196, EC 2.4.1.25). Catalysed by 4-alpha-glucanotransferase: malQ.
* Maltose => alpha-Maltose 1-phosphate. ATP + Maltose <=> ADP + alpha-Maltose 1-phosphate (R09945, EC 2.7.1.175). Catalysed by maltokinase: R3I39_05570.
* Dextrin => D-Glucose. Dextrin + H2O <=> D-Glucose + Dextrin (R01791, EC 3.2.1.10). Catalysed by oligo-1,6-glucosidase: R3I39_05410.
* Sucrose => D-Glucose + D-Fructose. Sucrose + H2O <=> D-Fructose + D-Glucose (R00801, EC 3.2.1.10, 3.2.1.20, 3.2.1.26). Catalysed by oligo-1,6-glucosidase: R3I39_05410; alpha-glucosidase: R3I39_02455; beta-fructofuranosidase: R3I39_04000, R3I39_08365.
* D-Fructose => D-Fructose 6-phosphate. ATP + D-Fructose <=> ADP + D-Fructose 6-phosphate (R00760, EC 2.7.1.4). Catalysed by fructokinase: R3I39_03975.
* Sucrose => Sucrose 6-phosphate. Sucrose + Protein N(pi)-phospho-L-histidine <=> Sucrose 6-phosphate + Protein histidine (R00811, EC 2.7.1.211). Catalysed by sucrose PTS system EIIBCA or EIIBC component: R3I39_08370.
* Sucrose 6-phosphate => D-Fructose + D-Glucose 6-phosphate. Sucrose 6-phosphate + H2O <=> D-Fructose + D-Glucose 6-phosphate (R03921, EC 3.2.1.26). Catalysed by beta-fructofuranosidase: R3I39_04000, R3I39_08365.
* Sucrose => D-Fructose + Amylose. Sucrose + Amylose <=> D-Fructose + Amylose (R01823, EC 2.4.1.4). Catalysed by amylosucrase: R3I39_02465.
* Isomaltose => D-Glucose. Isomaltose + H2O <=> alpha-D-Glucose + D-Glucose (R01718, EC 3.2.1.10). Catalysed by oligo-1,6-glucosidase: R3I39_05410.
* beta-D-Glucoside => D-Glucose. beta-D-Glucoside + H2O <=> D-Glucose + ROH (R03527, EC 3.2.1.21). Catalysed by beta-glucosidase: R3I39_01970, R3I39_07640, R3I39_09715, R3I39_11065; beta-glucosidase: R3I39_06710.
